Organism: Zoysia japonica ssp. nagirizaki
Source: MapMan bin assignment (PLAZA 5.0)

Genes assigned to this bin (2):
- Zjn_sc00053.1.g03040.1.am.mk
- Zjn_sc00067.1.g01320.1.sm.mkhc

MapMan bin: Carbohydrate metabolism > mannose metabolism > phosphosugar phosphatase
Identifier: 3.6.4
Parent bin: Carbohydrate metabolism > mannose metabolism
